Pyridoxal 5'-phosphate salvage in Thiomicrospira aerophila AL3

Class: Cofactor metabolism. Proteins placed by automatic annotation (unreviewed entries).

Sub-pathway: pyridoxal 5'-phosphate from pyridoxine 5'-phosphate
Step 1 of 1: pyridoxal 5'-phosphate synthase (EC 1.4.3.5). Genes: pdxH (THIAE_02965, W0DVH8)
  pyridoxine 5'-phosphate + O2 = pyridoxal 5'-phosphate + H2O2 [RHEA:15149]
  pyridoxamine 5'-phosphate + O2 + H2O = pyridoxal 5'-phosphate + H2O2 + NH4(+) [RHEA:15817]
